Adenosylcobalamin biosynthesis in Brachyspira suanatina

Class: Cofactor biosynthesis. Proteins placed by automatic annotation (unreviewed entries).

Other members. Genes: BRSU_2118 (A0A0G4K9S0)
